Pathway: Ribosome - Cimex lectularius (bed bug)
KEGG pathway clec03010
Organism: Cimex lectularius (bed bug) (Eukaryotes > Animals > Insects > other Insecta)
Derived from the reference map by orthology, which does not show that the pathway is active here.
Class: Genetic Information Processing > Translation

## Genes
  mRpS2 (106662836): 28S ribosomal protein S2, mitochondrial [K02967]
  mRpS5 (106672372): 28S ribosomal protein S5, mitochondrial [K02988]
  mRpS6 (106667595): probable 28S ribosomal protein S6, mitochondrial [K02990]
  mRpS7 (106674038): 28S ribosomal protein S7, mitochondrial [K02992]
  mRpS10 (106668189): 28S ribosomal protein S10, mitochondrial [K02946]
  mRpS11 (106661684): 28S ribosomal protein S11, mitochondrial [K02948]
  106661499: 40S ribosomal protein S12, mitochondrial [K02950]
  mRpS14 (106664674): 28S ribosomal protein S14, mitochondrial isoform X1 [K02954]
  bonsai (106672138): 28S ribosomal protein S15, mitochondrial [K02956]
  mRpS16 (106669615): probable 28S ribosomal protein S16, mitochondrial [K02959]
  mRpS17 (106667669): 28S ribosomal protein S17, mitochondrial [K02961]
  mRpS18C (106670107): 28S ribosomal protein S18c, mitochondrial [K02963]
  mRpS18A (106674236): 39S ribosomal protein S18a, mitochondrial [K02963]
  mRpS21 (106666023): 28S ribosomal protein S21, mitochondrial [K02970]
  RpS2 (106661972): 40S ribosomal protein S2 [K02981]
  106667223: 40S ribosomal protein S3-like [K02985]
  106667932: 40S ribosomal protein S3-A [K02985]
  106663421: 40S ribosomal protein S3a-like [K02984]
  106663430: 40S ribosomal protein S3a [K02984]
  106664653: 40S ribosomal protein S3a-like [K02984]
  RpS4 (106669066): 40S ribosomal protein S4 [K02987]
  106663457: 40S ribosomal protein S5-like [K02989]
  RpS6 (106663938): 40S ribosomal protein S6 [K02991]
  RpS7 (106672126): 40S ribosomal protein S7 [K02993]
  RpS8 (106669645): 40S ribosomal protein S8 [K02995]
  RpS9 (106673454): 40S ribosomal protein S9 isoform X1 [K02997]
  106661689: 40S ribosomal protein S10-like [K02947]
  106661913: 40S ribosomal protein S10-like [K02947]
  RpS11 (106670545): 40S ribosomal protein S11 [K02949]
  RpS12 (106662540): 40S ribosomal protein S12 [K02951]
  RpS13 (106665275): 40S ribosomal protein S13 [K02953]
  106670307: 40S ribosomal protein S14a [K02955]
  RpS15 (106663934): 40S ribosomal protein S15 [K02958]
  106663675: 40S ribosomal protein S15Aa [K02957]
  RpS16 (106662236): 40S ribosomal protein S16 [K02960]
  RpS17 (106674129): 40S ribosomal protein S17 [K02962]
  RpS18 (106666978): 40S ribosomal protein S18 [K02964]
  106671054: 40S ribosomal protein S19-like [K02966]
  RpS20 (106662570): 40S ribosomal protein S20 [K02969]
  RpS21 (106674021): 40S ribosomal protein S21 [K02971]
  RpS23 (106672136): 40S ribosomal protein S23 [K02973]
  RpS24 (106668047): 40S ribosomal protein S24 isoform X1 [K02974]
  RpS25 (106661896): 40S ribosomal protein S25 [K02975]
  RpS26 (106674344): 40S ribosomal protein S26 [K02976]
  106662544: 40S ribosomal protein S27-like [K02978]
  RpS27 (106663383): 40S ribosomal protein S27 [K02978]
  RpS27A (106662858): ubiquitin-40S ribosomal protein S27a [K02977]
  RpS28b (106672965): 40S ribosomal protein S28 [K02979]
  RpS29 (106667994): 40S ribosomal protein S29 [K02980]
  RpS30 (106662913): uncharacterized protein LOC106662913 [K02983]
  sta (106665102): 40S ribosomal protein SA [K02998]
  mRpL1 (106660813): uncharacterized protein LOC106660813 [K02863]
  mRpL2 (106661633): 39S ribosomal protein L2, mitochondrial [K02886]
  mRpL3 (106665725): 39S ribosomal protein L3, mitochondrial [K02906]
  mRpL4 (106667118): 39S ribosomal protein L4, mitochondrial [K02926]
  mRpL12 (106670731): 39S ribosomal protein L12, mitochondrial [K02935]
  mRpL9 (106674094): 39S ribosomal protein L9, mitochondrial [K02939]
  mRpL10 (106667918): 39S ribosomal protein L10, mitochondrial [K02864]
  mRpL11 (106671519): 39S ribosomal protein L11, mitochondrial [K02867]
  mRpL13 (106667437): 39S ribosomal protein L13, mitochondrial [K02871]
  mRpL14 (106672476): 39S ribosomal protein L14, mitochondrial [K02874]
  mRpL15 (106662382): 39S ribosomal protein L15, mitochondrial [K02876]
  mRpL16 (106664220): 39S ribosomal protein L16, mitochondrial [K02878]
  mRpL17 (106662700): 39S ribosomal protein L17, mitochondrial [K02879]
  mRpL18 (106670368): 39S ribosomal protein L18, mitochondrial [K02881]
  mRpL19 (106669305): 39S ribosomal protein L19, mitochondrial [K02884]
  mRpL20 (106662789): 39S ribosomal protein L20, mitochondrial [K02887]
  mRpL21 (106666180): 39S ribosomal protein L21, mitochondrial [K02888]
  mRpL22 (106673604): 39S ribosomal protein L22, mitochondrial [K02890]
  mRpL23 (106669847): 39S ribosomal protein L23, mitochondrial [K02892]
  mRpL24 (106661756): probable 39S ribosomal protein L24, mitochondrial [K02895]
  mRpL27 (106665638): uncharacterized protein LOC106665638 [K02899]
  mRpL28 (106669888): 39S ribosomal protein L28, mitochondrial [K02902]
  mRpL30 (106667797): 39S ribosomal protein L30, mitochondrial [K02907]
  mRpL32 (106661462): 39S ribosomal protein L32, mitochondrial [K02911]
  mRpL33 (106672340): 39S ribosomal protein L33, mitochondrial [K02913]
  mRpL34 (106668012): 39S ribosomal protein L34, mitochondrial [K02914]
  mRpL35 (106662475): 39S ribosomal protein L35, mitochondrial isoform X1 [K02916]
  mRpL36 (106673394): 39S ribosomal protein L36, mitochondrial [K02919]
  RpL3 (106670939): 60S ribosomal protein L3 [K02925]
  RpL4 (106661963): 60S ribosomal protein L4 [K02930]
  RpL5 (106667499): 60S ribosomal protein L5 [K02932]
  RpL6 (106661586): 60S ribosomal protein L6 [K02934]
  RpL7 (106673245): 60S ribosomal protein L7 [K02937]
  RpL7A (106672300): 60S ribosomal protein L7a [K02936]
  RpL8 (106669637): 60S ribosomal protein L8 [K02938]
  RpL9 (106667755): 60S ribosomal protein L9 [K02940]
  RpL10 (106664518): 60S ribosomal protein L10 [K02866]
  RpL10Ab (106670068): 60S ribosomal protein L10a [K02865]
  RpL11 (106671988): 60S ribosomal protein L11 [K02868]
  RpL12 (106666421): 60S ribosomal protein L12 [K02870]
  106669730: 60S ribosomal protein L13-like [K02873]
  RpL13 (106664700): 60S ribosomal protein L13 [K02873]
  RpL13A (106667808): 60S ribosomal protein L13a [K02872]
  RpL14 (106663544): 60S ribosomal protein L14 [K02875]
  RpL15 (106668354): 60S ribosomal protein L15 [K02877]
  RpL17 (106663881): 60S ribosomal protein L17 [K02880]
  RpL18 (106663238): 60S ribosomal protein L18 [K02883]
  RpL18A (106667651): 60S ribosomal protein L18a [K02882]
  RpL19 (106668437): 60S ribosomal protein L19 [K02885]
  RpL21 (106663256): 60S ribosomal protein L21 [K02889]
  106660802: 60S ribosomal protein L22-like [K02891]
  RpL23 (106674185): 60S ribosomal protein L23 [K02894]
  RpL23A (106668373): uncharacterized protein LOC106668373 [K02893]
  RpL24 (106674221): 60S ribosomal protein L24 [K02896]
  RpL24-like (106663807): probable ribosome biogenesis protein RLP24 [K02896]
  106668042: 60S ribosomal protein L26-like [K02898]
  RpL26 (106664148): 60S ribosomal protein L26 [K02898]
  RpL27 (106662509): 60S ribosomal protein L27 [K02901]
  RpL27A (106673354): 60S ribosomal protein L27a [K02900]
  RpL28 (106662826): 60S ribosomal protein L28 [K02903]
  RpL29 (106663780): 60S ribosomal protein L29-1 [K02905]
  RpL30 (106663625): 60S ribosomal protein L30 [K02908]
  106672534: 60S ribosomal protein L31-like [K02910]
  RpL31 (106671109): 60S ribosomal protein L31 [K02910]
  RpL32 (106673801): 60S ribosomal protein L32 [K02912]
  106669881: 60S ribosomal protein L34-like [K02915]
  RpL35 (106668329): 60S ribosomal protein L35 [K02918]
  RpL35A (106663661): 60S ribosomal protein L35a [K02917]
  RpL36 (106666527): 60S ribosomal protein L36 [K02920]
  RpL37a (106673274): 60S ribosomal protein L37 [K02922]
  RpL37A (106662386): 60S ribosomal protein L37a [K02921]
  RpL38 (106673077): 60S ribosomal protein L38 [K02923]
  RpL39 (106669103): 60S ribosomal protein L39 [K02924]
  106670063: ubiquitin-60S ribosomal protein L40 [K02927]
  RpL36A (106672455): 60S ribosomal protein L44 [K02929]
  106663368: 60S acidic ribosomal protein P0 [K02941]
  RpLP1 (106664651): 60S acidic ribosomal protein P1 [K02942]
  RpLP2 (106668132): 60S acidic ribosomal protein P2 [K02943]
  112126581: 5S ribosomal RNA [K01981]
  112126797: 5S ribosomal RNA [K01981]
